RNA processing > organelle machinery > plastidial mRNA stabilisation > ribonucleoprotein (CP33b)
Coffea canephora, MapMan bin assignment (PLAZA 5.0)

Identifier: 16.11.2.4
Parent bin: RNA processing > organelle machinery > plastidial mRNA stabilisation

Genes assigned to this bin (1):
- Cc08_g02910
